Pathway: Homologous recombination - Aliarcobacter cryaerophilus
KEGG pathway acre03440
Organism: Aliarcobacter cryaerophilus (Prokaryotes > Bacteria > Campylobacterota > Aliarcobacter)
Projected from a reference pathway through KEGG orthologs, so not all of it need apply to this organism.
Class: Genetic Information Processing > Replication and repair

[Genes]
recJ (ACRYA_1930): single-stranded DNA-specific exonuclease [K07462; EC 3.1.-.-]
ssb (ACRYA_0204): single-stranded DNA binding protein [K03111]
recR (ACRYA_1061): recombination protein [K06187]
recA (ACRYA_0121): recombinase [K03553]
ruvA (ACRYA_0621): RuvABC resolvasome, subunit RuvA [K03550]
ruvB (ACRYA_1162): RuvABC resolvasome, subunit RuvB [K03551; EC 5.6.2.4]
ruvC (ACRYA_2041): RuvABC resolvasome, subunit RuvC [K01159; EC 3.1.21.10]
addA (ACRYA_0244): AddAB recombination complex, helicase AddA [K03582; EC 3.1.11.5]
ACRYA_0734: helicase, RecD/TraA family (non-RecBCD) [K03581; EC 3.1.11.5]
dnaE (ACRYA_1934): DNA polymerase III, alpha subunit [K02337; EC 2.7.7.7]
dnaN (ACRYA_0002): DNA polymerase III, beta subunit [K02338; EC 2.7.7.7]
dnaX (ACRYA_1683): DNA polymerase III, gamma and tau subunits [K02343; EC 2.7.7.7]
holA (ACRYA_0202): DNA polymerase III, delta subunit [K02340; EC 2.7.7.7]
holB (ACRYA_1009): DNA polymerase III, delta prime subunit [K02341; EC 2.7.7.7]
dnaQ1 (ACRYA_1076): DNA polymerase III, epsilon subunit [K02342; EC 2.7.7.7]
dnaQ2 (ACRYA_1482): DNA polymerase III, epsilon subunit [K02342; EC 2.7.7.7]
dnaQ3 (ACRYA_1488): DNA polymerase III, epsilon subunit [K02342; EC 2.7.7.7]
priA (ACRYA_1175): primosomal protein N' [K04066; EC 5.6.2.4]
